A KEGG organism pathway
Organism: Ancylobacter pratisalsi (Prokaryotes > Bacteria > Alphaproteobacteria > Ancylobacter)
Genes are placed on KEGG's reference pathway by orthology. The organism may not use every step.

Reaction sequence 1 (genes listed for only part of it):
1) GTP => 2,5-Diamino-6-(5-phospho-D-ribosylamino)pyrimidin-4(3H)-one. GTP + 4 H2O <=> Formate + 2,5-Diamino-6-(5-phospho-D-ribosylamino)pyrimidin-4(3H)-one + 2 Orthophosphate (R00425, EC 3.5.4.25). Catalysed by 3,4-dihydroxy 2-butanone 4-phosphate synthase / GTP cyclohydrolase II: ribB (G3A50_12280).
2) 2,5-Diamino-6-(5-phospho-D-ribosylamino)pyrimidin-4(3H)-one => 5-Amino-6-(5'-phosphoribosylamino)uracil. 2,5-Diamino-6-(5-phospho-D-ribosylamino)pyrimidin-4(3H)-one + H2O <=> 5-Amino-6-(5'-phosphoribosylamino)uracil + Ammonia (R03459, EC 3.5.4.26). Catalysed by diaminohydroxyphosphoribosylaminopyrimidine deaminase / 5-amino-6-(5-phosphoribosylamino)uracil reductase: G3A50_01040, ribD (G3A50_20850).
3) 5-Amino-6-(5'-phosphoribosylamino)uracil => 5-Amino-6-(5'-phospho-D-ribitylamino)uracil. 5-Amino-6-(5'-phospho-D-ribitylamino)uracil + NADP+ <=> 5-Amino-6-(5'-phosphoribosylamino)uracil + NADPH + H+ (R03458, EC 1.1.1.193). Catalysed by diaminohydroxyphosphoribosylaminopyrimidine deaminase / 5-amino-6-(5-phosphoribosylamino)uracil reductase: G3A50_01040, ribD.
4) 5-Amino-6-(5'-phospho-D-ribitylamino)uracil => 5-Amino-6-(1-D-ribitylamino)uracil. Reaction R07280. No gene is listed for this step.
5) New starting compound: D-Ribulose 5-phosphate => L-3,4-Dihydroxybutan-2-one 4-phosphate. D-Ribulose 5-phosphate <=> L-3,4-Dihydroxybutan-2-one 4-phosphate + Formate (R07281, EC 4.1.99.12). Catalysed by 3,4-dihydroxy 2-butanone 4-phosphate synthase / GTP cyclohydrolase II: ribB.
6) 5-Amino-6-(1-D-ribitylamino)uracil + L-3,4-Dihydroxybutan-2-one 4-phosphate => 6,7-Dimethyl-8-(D-ribityl)lumazine. 5-Amino-6-(1-D-ribitylamino)uracil + L-3,4-Dihydroxybutan-2-one 4-phosphate <=> 6,7-Dimethyl-8-(D-ribityl)lumazine + 2 H2O + Orthophosphate (R04457, EC 2.5.1.78). Catalysed by 6,7-dimethyl-8-ribityllumazine synthase: G3A50_20840.
7) 6,7-Dimethyl-8-(D-ribityl)lumazine => Riboflavin. 2 6,7-Dimethyl-8-(D-ribityl)lumazine <=> Riboflavin + 5-Amino-6-(1-D-ribitylamino)uracil (R00066, EC 2.5.1.9). Catalysed by riboflavin synthase: G3A50_20845.
8) Riboflavin => FMN. ATP + Riboflavin <=> ADP + FMN (R00549, EC 2.7.1.26). Catalysed by riboflavin kinase / FMN adenylyltransferase: G3A50_09340.
9) FMN => FAD. ATP + FMN <=> Diphosphate + FAD (R00161, EC 2.7.7.2). Catalysed by riboflavin kinase / FMN adenylyltransferase: G3A50_09340.

Further reactions:
  Reduced FMN => Dimethylbenzimidazole. Reduced FMN + Oxygen <=> Dimethylbenzimidazole + D-Erythrose 4-phosphate + H2O (R09083, EC 1.13.11.79). Catalysed by 5,6-dimethylbenzimidazole synthase: bluB (G3A50_03485).
  FMN => Reduced FMN. Reduced FMN + NADP+ <=> FMN + NADPH + H+ (R05706, EC 1.5.1.38). Catalysed by FMN reductase: G3A50_03680.
  Dimethylallyl diphosphate => Dimethylallyl phosphate. Dimethylallyl diphosphate + H2O <=> Dimethylallyl phosphate + Orthophosphate (R12896, EC 3.6.1.-). Catalysed by ADP-ribose diphosphatase: G3A50_08515.

This pathway is Riboflavin metabolism - Ancylobacter pratisalsi.
KEGG pathway apra00740
Class: Metabolism > Metabolism of cofactors and vitamins
